Gut microbiome atlas model msp_2011: Peptidoglycan biosynthesis
Organism: unclassified Bacteroidales (metagenomic species pangenome msp_2011)
8 reactions.
The model file names no subsystems; reactions are grouped by the subsystem or pathway that their identifiers have in BiGG, VMH, KEGG or MetaCyc, so a group may be only a fragment of its pathway.

- ATP + Ala-Ala + UDP-N-acetylmuramoyl-L-alanyl-D-glutamyl-L-lysine → ADP + Phosphate + H+ + UDP-N-acetylmuramoyl-L-alanyl-D-glutamyl-L-lysyl-D-alanyl-D-alanine in the cytosol. UDP-N-acetylmuramoyl-L-alanyl-D-glutamyl-L-lysine:alanyl-D-alanine (EC 6.3.2.10), no gene assigned.
- ATP + Ala-Ala + UDP-N-acetylmuramoyl-L-alanyl-gamma-D-glutamyl-L-lysine → ADP + Phosphate + H+ + UDPMurAc(oyl-L-Ala-D-gamma-Glu-L-Lys-D-Ala-D-Ala) in the cytosol. UDP-N-acetylmuramoyl-L-alanyl-D-glutamyl-L-lysine:alanyl-D-alanine (EC 6.3.2.10), no gene assigned.
- Undecaprenylphosphate + UDPMurAc(oyl-L-Ala-D-gamma-Glu-L-Lys-D-Ala-D-Ala) ⇌ UMP + MurAc(oyl-L-Ala-D-gamma-Glu-L-Lys-D-Ala-D-Ala)-diphospho- undecaprenol in the cytosol. UDPMurAc(oyl-L-Ala-D-gamma-Glu-L-Lys-D-Ala-D-Ala):undecaprenyl- (EC 2.7.8.13), no gene assigned.
- Undecaprenylphosphate + UDP-N-acetylmuramoyl-L-alanyl-D-glutamyl-6-carboxy-L-lysyl-D-alanyl- D-alanine ⇌ UMP + Undecaprenyl-diphospho-N-acetylmuramoyl-L-alanyl-D-glutamyl-meso-2-6-diaminopimeloyl-D-alanyl-D-alanine in the cytosol. UDPMurAc(oyl-L-Ala-D-gamma-Glu-L-Lys-D-Ala-D-Ala):undecaprenyl- (EC 2.7.8.13), no gene assigned.
- UDP-N-acetylglucosamine + Undecaprenyl-diphospho-N-acetylmuramoyl-L-alanyl-D-glutamyl-meso-2-6-diaminopimeloyl-D-alanyl-D-alanine ⇌ UDP + Undecaprenyl-diphospho-N-acetylmuramoyl--N-acetylglucosamine-L-ala-D-glu-meso-2-6-diaminopimeloyl-D-ala-D-ala in the cytosol. UDP-N-acetylglucosamine-N-acetylmuramyl-(pentapeptide)pyrophosphoryl-undecaprenol N-acetylglucosamine transferase (EC 2.4.1.227), no gene assigned.
- UDP-N-acetylglucosamine + MurAc(oyl-L-Ala-D-gamma-Glu-L-Lys-D-Ala-D-Ala)-diphospho- undecaprenol ⇌ UDP + Undecaprenyl-diphospho-N-acetylmuramoyl-(N-acetylglucosamine)-L-alanyl-gamma-D-glutamyl-L-lysyl-D-alanyl-D-alanine in the cytosol. UDP-N-acetylglucosamine-N-acetylmuramyl-(pentapeptide)pyrophosphoryl-undecaprenol N-acetylglucosamine transferase (EC 2.4.1.227), no gene assigned.
- ATP + NH3 + Undecaprenyl-diphospho-N-acetylmuramoyl-(N-acetylglucosamine)-L-alanyl-gamma-D-glutamyl-L-lysyl-D-alanyl-D-alanine → ADP + Phosphate + H+ + Undecaprenyl-diphospho-N-acetylmuramoyl-(N-acetylglucosamine)-L-alanyl-D-isoglutaminyl-L-lysyl-D-alanyl-D-alanine in the cytosol. Undecaprenyl-diphospho-N-acetylmuramoyl-(N-acetylglucosamine)- (EC 6.3.1.2), no gene assigned.
- H2O + Bactoprenyl diphosphate → Phosphate + H+ + Undecaprenylphosphate in the cytosol. Undecaprenyl-diphosphate phosphohydrolase (EC 3.6.1.27), no gene assigned.